Organism: Spirodela polyrhiza. PlantSEED functional roles with their genes and reactions; genes were assigned by protein similarity to curated Arabidopsis enzymes.

Xylose isomerase (EC 5.3.1.5)
  genes: Spipo28G0018200
  alpha-D-Xylose <=> D-Lyxulose
  beta-D-Xylose <=> D-Lyxulose
Xylulose kinase (EC 2.7.1.17)
  genes: Spipo3G0108700, Spipo16G0011000
  ATP + D-Lyxulose <=> ADP + H+ + D-Xylulose5-phosphate

PlantSEED subsystem: Xylose utilization.
Class: Carbohydrates
MetaCyc pathways covered: D-xylose degradation I